Target: Fth1-ps5
Organism: Rattus norvegicus (translated from human by orthology)
Identifier: A0A8I5ZU81

Regulation collected from pathway and interaction resources:
Max (Protein max) inhibits Fth1-ps5 [Lit-BM-17, Wang; PMID 20195357]
Nfe2l2 (Nuclear factor erythroid 2-related factor 2) acts on Fth1-ps5 [SPIKE; PMID 10913165]
Signalling regulators without a cited paper, each inhibits Fth1-ps5: Myc [Wang]
Myc (Myc proto-oncogene protein) represses transcription of Fth1-ps5 [ExTRI, GEREDB, GOA; PMID 12110671, 9924025]
A0A0G2JSI8 regulates transcription of Fth1-ps5 [HTRIdb; PMID 20610535]
A6KCI3 activates (majority of sources) or inhibits Fth1-ps5 [SIGNOR, TRRUST, DoRothEA confidence D; PMID 17565989]
Binding partners, no direction known: A0A8I5ZUC1 [HINT, HPRD, IntAct, SPIKE; PMID 25910212, 33961781, 11591653, 16169070, 16189514, 21516116, 25416956, 31515488]; A0A8I5ZZN6 [HPRD, SPIKE; PMID 16169070]; A0A8I6AP78 [HuRI, IntAct; PMID 32296183]; Brd7 [HPRD, SPIKE; PMID 16169070]; Crmp1 [HPRD, SPIKE; PMID 16169070]; D4ADM5 [HINT, HPRD, IntAct, SPIKE; PMID 25910212, 33961781, 11591653, 16169070, 16189514, 21516116, 25416956, 31515488]; Daxx [HINT, IntAct, Lit-BM-17; PMID 21573799, 21988832]; Fth1-ps5 [HINT, HPRD, IntAct; PMID 18991401, 1992356, 27617514, 27885765, 27934076, 28590729, 29359486, 30351078, 30770832, 30850661, 31497803, 32758492, 32972136, 33087927, 33124805, 33139928, 34284876, 34907237, 35017666, 35938521, 36322417, 36450447, 36504125, 36586403, 37529673, 37870198, 37918761, 38059469, 11591653, 25416956, 31515488]; Ftl1 [HINT, HPRD, IntAct, SPIKE; PMID 25910212, 33961781, 11591653, 16169070, 16189514, 21516116, 25416956, 31515488]; Ftl1-ps14 [HINT, HPRD, IntAct, SPIKE; PMID 25910212, 33961781, 11591653, 16169070, 16189514, 21516116, 25416956, 31515488]; Ftl1l1 [HINT, HPRD, IntAct, SPIKE; PMID 25910212, 33961781, 11591653, 16169070, 16189514, 21516116, 25416956, 31515488]; Ftl1l2 [HINT, HPRD, IntAct, SPIKE; PMID 25910212, 33961781, 11591653, 16169070, 16189514, 21516116, 25416956, 31515488]; Ftl1l7 [HINT, HPRD, IntAct, SPIKE; PMID 25910212, 33961781, 11591653, 16169070, 16189514, 21516116, 25416956, 31515488]; Fxr2 [HPRD, IntAct, SPIKE; PMID 16189514, 21653829, 31515488, 16713569]; Golm1 [HPRD, SPIKE; PMID 16169070]; Ncoa4 [HINT, IntAct, KEGG; PMID 26436293, 33961781, 35271311, 25327288]; Pacsin1 [SPIKE; PMID 20936779]; Pdia3 [HPRD, SPIKE; PMID 16169070]; Tfrc [DIP, HINT; PMID 20133674, 30850661]; Tollip [SPIKE; PMID 20936779]; Tsc1 [HINT, InnateDB, IntAct, SPIKE; PMID 17355907, 21653829]